A KEGG organism pathway
Organism: Mycobacterium orygis (Prokaryotes > Bacteria > Actinomycetota > Mycobacterium)
The steps and any description are KEGG's general ones. This genome's genes are matched to them by orthology.
Only part of this genome's gene assignments is listed here.

Reactions
  L-4-Hydroxyphenylglycine + L-Arginine + L-Serine => Nocardicin G. 5 ATP + 3 L-4-Hydroxyphenylglycine + L-Arginine + L-Serine + H2O <=> 5 AMP + 5 Diphosphate + Nocardicin G + L-4-Hydroxyphenylglycyl-L-arginine (R10880). Catalysed by MbtH protein: mbtH (MO_002490).
  L-Aspartate => 4-Phospho-L-aspartate. ATP + L-Aspartate <=> ADP + 4-Phospho-L-aspartate (R00480, EC 2.7.2.4). Catalysed by aspartate kinase: MO_003866.
  Sulfate => Adenylyl sulfate. ATP + Sulfate <=> Diphosphate + Adenylyl sulfate (R00529, EC 2.7.7.4). Catalysed by bifunctional enzyme CysN/CysC: cysC (MO_001378); sulfate adenylyltransferase subunit 2: cysD (MO_001377).
  Pyruvate + L-Aspartate 4-semialdehyde => (2S,4S)-4-Hydroxy-2,3,4,5-tetrahydrodipicolinate. L-Aspartate 4-semialdehyde + Pyruvate <=> (2S,4S)-4-Hydroxy-2,3,4,5-tetrahydrodipicolinate + H2O (R10147, EC 4.3.3.7). Catalysed by 4-hydroxy-tetrahydrodipicolinate synthase: dapA (MO_002877).
  (2S,4S)-4-Hydroxy-2,3,4,5-tetrahydrodipicolinate => 2,3,4,5-Tetrahydrodipicolinate. 2,3,4,5-Tetrahydrodipicolinate + NAD+ + H2O <=> (2S,4S)-4-Hydroxy-2,3,4,5-tetrahydrodipicolinate + NADH + H+ (R04198, EC 1.17.1.8). Catalysed by 4-hydroxy-tetrahydrodipicolinate reductase: dapB (MO_002899).
  (2S,4S)-4-Hydroxy-2,3,4,5-tetrahydrodipicolinate => 2,3,4,5-Tetrahydrodipicolinate. 2,3,4,5-Tetrahydrodipicolinate + NADP+ + H2O <=> (2S,4S)-4-Hydroxy-2,3,4,5-tetrahydrodipicolinate + NADPH + H+ (R04199, EC 1.17.1.8). Catalysed by 4-hydroxy-tetrahydrodipicolinate reductase: dapB.

Other genes on the map
  asd (MO_003865): aspartate-semialdehyde dehydrogenase [K00133; EC 1.2.1.11]

Name of this pathway: Monobactam biosynthesis - Mycobacterium orygis
KEGG pathway mory00261
Class: Metabolism > Biosynthesis of other secondary metabolites
